Tetrahydrofolate interconversion in Flavobacterium piscinae

Class: One-carbon metabolism. Proteins placed by automatic annotation (unreviewed entries).

Member: glycine hydroxymethyltransferase (EC 2.1.2.1). Genes: glyA (EQG68_11605, A0A4Q1KLN9)
  (6R)-5,10-methylene-5,6,7,8-tetrahydrofolate + glycine + H2O = (6S)-5,6,7,8-tetrahydrofolate + L-serine [RHEA:15481]
Member: methylenetetrahydrofolate reductase (NADH) (EC 1.5.1.54); methylenetetrahydrofolate reductase [NAD(P)H] (EC 1.5.1.20). Genes: metF (EQG68_01410, A0A4Q1KYV5)
  (6S)-5-methyl-5,6,7,8-tetrahydrofolate + NAD(+) = (6R)-5,10-methylene-5,6,7,8-tetrahydrofolate + NADH + H(+) [RHEA:19821]
Member: methylenetetrahydrofolate dehydrogenase (NADP(+)) (EC 1.5.1.5); methenyltetrahydrofolate cyclohydrolase (EC 3.5.4.9). Genes: folD (EQG68_13095, A0A4V1N3P8)
  (6R)-5,10-methylene-5,6,7,8-tetrahydrofolate + NADP(+) = (6R)-5,10-methenyltetrahydrofolate + NADPH [RHEA:22812]
  (6R)-5,10-methenyltetrahydrofolate + H2O = (6R)-10-formyltetrahydrofolate + H(+) [RHEA:23700]
